# Glycine, serine and threonine metabolism - Bacteroides uniformis
KEGG pathway bun00260
Organism: Bacteroides uniformis (Prokaryotes > Bacteria > Bacteroidota > Bacteroides)
Derived from the reference map by orthology, which does not show that the pathway is active here.
Class: Metabolism > Amino acid metabolism

[Serine biosynthesis, glycerate-3P => serine (module M00020, complete in this genome)]
Step 1: 3-Phospho-D-glycerate <=> 3-Phosphonooxypyruvate. 3-Phospho-D-glycerate + NAD+ <=> 3-Phosphonooxypyruvate + NADH + H+ (R01513, EC 1.1.1.95). Catalysed by D-3-phosphoglycerate dehydrogenase / 2-oxoglutarate reductase: Bun01g_23700.
Step 2: 3-Phosphonooxypyruvate <=> O-Phospho-L-serine. O-Phospho-L-serine + 2-Oxoglutarate <=> 3-Phosphonooxypyruvate + L-Glutamate (R04173, EC 2.6.1.52). Catalysed by phosphoserine aminotransferase: serC (Bun01g_23690).
Step 3: O-Phospho-L-serine => L-Serine. O-Phospho-L-serine + H2O <=> L-Serine + Orthophosphate (R00582, EC 3.1.3.3). Catalysed by phosphoserine phosphatase: Bun01g_27820.

[Glycine cleavage system (module M00621, complete in this genome)]
Step 1: Glycine + Lipoylprotein <=> [Protein]-S8-aminomethyldihydrolipoyllysine + CO2 (R03425, EC 1.4.4.2). Catalysed by glycine cleavage system P protein (glycine dehydrogenase): gcvP (Bun01g_23850).
Step 2: [Protein]-S8-aminomethyldihydrolipoyllysine + Tetrahydrofolate <=> Dihydrolipoylprotein + 5,10-Methylenetetrahydrofolate + Ammonia (R04125, EC 2.1.2.10). Catalysed by glycine cleavage system T protein (aminomethyltransferase): gcvT (Bun01g_20810).
Step 3: Dihydrolipoylprotein => Lipoylprotein. Dihydrolipoylprotein + NAD+ <=> Lipoylprotein + NADH + H+ (R03815, EC 1.8.1.4). Catalysed by dihydrolipoyl dehydrogenase: Bun01g_07790.
Step 4: From the substrate of step 2: Glycine + Tetrahydrofolate => Ammonia + 5,10-Methylenetetrahydrofolate. Glycine + Tetrahydrofolate + NAD+ <=> 5,10-Methylenetetrahydrofolate + Ammonia + CO2 + NADH + H+ (R01221, EC 1.4.1.27). Catalysed by glycine cleavage system P protein (glycine dehydrogenase): gcvP; dihydrolipoyl dehydrogenase: Bun01g_07790; glycine cleavage system T protein (aminomethyltransferase): gcvT; glycine cleavage system H protein: gcvH (Bun01g_04950).

[Threonine biosynthesis, aspartate => homoserine => threonine (module M00018, partly present)]
Step 1: L-Aspartate => 4-Phospho-L-aspartate. ATP + L-Aspartate <=> ADP + 4-Phospho-L-aspartate (R00480, EC 2.7.2.4). Catalysed by aspartate kinase: lysC (Bun01g_24090), Bun01g_02440, Bun01g_31430; bifunctional aspartokinase / homoserine dehydrogenase 1: thrA (Bun01g_13630).
Step 2: 4-Phospho-L-aspartate => L-Aspartate 4-semialdehyde. L-Aspartate 4-semialdehyde + Orthophosphate + NADP+ <=> 4-Phospho-L-aspartate + NADPH + H+ (R02291, EC 1.2.1.11). Catalysed by aspartate-semialdehyde dehydrogenase: asd (Bun01g_03560).
Step 3: L-Aspartate 4-semialdehyde <=> L-Homoserine. L-Homoserine + NAD+ <=> L-Aspartate 4-semialdehyde + NADH + H+ (R01773, EC 1.1.1.3). Catalysed by bifunctional aspartokinase / homoserine dehydrogenase 1: thrA. Alternatively: L-Homoserine + NADP+ <=> L-Aspartate 4-semialdehyde + NADPH + H+ (R01775, EC 1.1.1.3). Catalysed by bifunctional aspartokinase / homoserine dehydrogenase 1: thrA.
Step 4: L-Homoserine => O-Phospho-L-homoserine. Reaction R01771. No gene is listed for this step.
Step 5: O-Phospho-L-homoserine => L-Threonine. O-Phospho-L-homoserine + H2O <=> L-Threonine + Orthophosphate (R01466, EC 4.2.3.1). Catalysed by threonine synthase: Bun01g_13650.

[Further reactions]
  Glycine <=> L-Serine. 5,10-Methylenetetrahydrofolate + Glycine + H2O <=> Tetrahydrofolate + L-Serine (R00945, EC 2.1.2.1). Catalysed by glycine hydroxymethyltransferase: glyA (Bun01g_27000).
  L-Serine => Pyruvate. L-Serine <=> Pyruvate + Ammonia (R00220, EC 4.3.1.17). Catalysed by L-serine dehydratase: Bun01g_33120.
  L-Threonine <=> Glycine. L-Threonine <=> Glycine + Acetaldehyde (R00751, EC 4.1.2.48). Catalysed by threonine aldolase: Bun01g_18010.
  Glycine <=> L-2-Amino-3-oxobutanoic acid. Acetyl-CoA + Glycine <=> CoA + L-2-Amino-3-oxobutanoic acid (R00371, EC 2.3.1.29). Catalysed by glycine C-acetyltransferase: kbl (Bun01g_31400).
  Glycine <=> L-Allothreonine. L-Allothreonine <=> Glycine + Acetaldehyde (R06171, EC 4.1.2.48). Catalysed by threonine aldolase: Bun01g_18010.
  L-Allothreonine => L-2-Amino-3-oxobutanoic acid. L-Allothreonine + NADP+ <=> L-2-Amino-3-oxobutanoic acid + NADPH + H+ (R10851, EC 1.1.1.381). Catalysed by 3-hydroxy acid dehydrogenase / malonic semialdehyde reductase: Bun01g_23610.
  L-Serine => Phosphatidylserine. CDP-diacylglycerol + L-Serine <=> CMP + Phosphatidylserine (R01800, EC 2.7.8.8). Catalysed by CDP-diacylglycerol---serine O-phosphatidyltransferase: Bun01g_14930.
  L-Serine => L-Tryptophan. L-Serine + Indoleglycerol phosphate <=> L-Tryptophan + D-Glyceraldehyde 3-phosphate + H2O (R02722, EC 4.2.1.20). Catalysed by tryptophan synthase alpha chain: trpA (Bun01g_29390); tryptophan synthase beta chain: trpB (Bun01g_29330); tryptophan synthase beta chain: Bun01g_33260.
  D-Glycerate <=> Hydroxypyruvate. D-Glycerate + NAD+ <=> Hydroxypyruvate + NADH + H+ (R01388, EC 1.1.1.29). Catalysed by glycerate dehydrogenase: Bun01g_24460.
  D-Glycerate => 2-Phospho-D-glycerate. D-Glycerate + ATP <=> 2-Phospho-D-glycerate + ADP (R08572, EC 2.7.1.165). Catalysed by glycerate 2-kinase: Bun01g_23760.
  2-Phospho-D-glycerate <=> 3-Phospho-D-glycerate (R01518, EC 5.4.2.11, 5.4.2.12). Catalysed by 2,3-bisphosphoglycerate-dependent phosphoglycerate mutase: gpmA1 (Bun01g_18510), gpmA (Bun01g_29800); 2,3-bisphosphoglycerate-independent phosphoglycerate mutase: gpmI (Bun01g_04580); 2,3-bisphosphoglycerate-independent phosphoglycerate mutase: Bun01g_13640.

[Modules complete in this genome]
  Serine biosynthesis, glycerate-3P => serine (M00020)
  Glycine cleavage system (M00621)
